Amino sugar and nucleotide sugar metabolism - Micromonospora robiginosa
KEGG pathway mfeu00520
Organism: Micromonospora robiginosa (Prokaryotes > Bacteria > Actinomycetota > Micromonospora)
Projected from a reference pathway through KEGG orthologs, so not all of it need apply to this organism.
Class: Metabolism > Glycan biosynthesis and metabolism

## UDP-MurNAc biosynthesis, Fru-6P => UDP-MurNAc (module M00995, complete in this genome)
Step 1: D-Fructose 6-phosphate => D-Glucosamine 6-phosphate. L-Glutamine + D-Fructose 6-phosphate <=> L-Glutamate + D-Glucosamine 6-phosphate (R00768, EC 2.6.1.16). Catalysed by glutamine---fructose-6-phosphate transaminase (isomerizing): H1D33_01720, glmS (H1D33_02660).
Step 2: D-Glucosamine 6-phosphate <=> alpha-D-Glucosamine 1-phosphate. alpha-D-Glucosamine 1-phosphate <=> D-Glucosamine 6-phosphate (R02060, EC 5.4.2.10). Catalysed by phosphoglucosamine mutase: glmM (H1D33_02695).
Step 3: alpha-D-Glucosamine 1-phosphate => N-Acetyl-alpha-D-glucosamine 1-phosphate. Acetyl-CoA + alpha-D-Glucosamine 1-phosphate <=> CoA + N-Acetyl-alpha-D-glucosamine 1-phosphate (R05332, EC 2.3.1.157). Catalysed by bifunctional UDP-N-acetylglucosamine pyrophosphorylase / glucosamine-1-phosphate N-acetyltransferase: glmU (H1D33_10355).
Step 4: N-Acetyl-alpha-D-glucosamine 1-phosphate => UDP-N-acetyl-alpha-D-glucosamine. UTP + N-Acetyl-alpha-D-glucosamine 1-phosphate <=> Diphosphate + UDP-N-acetyl-alpha-D-glucosamine (R00416, EC 2.7.7.23). Catalysed by bifunctional UDP-N-acetylglucosamine pyrophosphorylase / glucosamine-1-phosphate N-acetyltransferase: glmU.
Step 5: UDP-N-acetyl-alpha-D-glucosamine => UDP-N-acetyl-3-(1-carboxyvinyl)-D-glucosamine. Phosphoenolpyruvate + UDP-N-acetyl-alpha-D-glucosamine <=> UDP-N-acetyl-3-(1-carboxyvinyl)-D-glucosamine + Orthophosphate (R00660, EC 2.5.1.7). Catalysed by UDP-N-acetylglucosamine 1-carboxyvinyltransferase: murA (H1D33_01125), murA (H1D33_28495).
Step 6: UDP-N-acetyl-3-(1-carboxyvinyl)-D-glucosamine => UDP-N-acetylmuramate. UDP-N-acetylmuramate + NAD+ <=> UDP-N-acetyl-3-(1-carboxyvinyl)-D-glucosamine + NADH + H+ (R03191, EC 1.3.1.98). Catalysed by UDP-N-acetylmuramate dehydrogenase: H1D33_04325. Alternatively: UDP-N-acetylmuramate + NADP+ <=> UDP-N-acetyl-3-(1-carboxyvinyl)-D-glucosamine + NADPH + H+ (R03192, EC 1.3.1.98). Catalysed by UDP-N-acetylmuramate dehydrogenase: H1D33_04325.

## UDP-Glc biosynthesis, Glc => UDP-Glc (module M00549, complete in this genome)
Step 1: alpha-D-Glucose => alpha-D-Glucose 6-phosphate. ATP + alpha-D-Glucose <=> ADP + alpha-D-Glucose 6-phosphate (R01786, EC 2.7.1.2). Catalysed by glucokinase: H1D33_04815, H1D33_13480, H1D33_18435, H1D33_28310. Alternatively: Polyphosphate + alpha-D-Glucose <=> Polyphosphate + alpha-D-Glucose 6-phosphate (R02189, EC 2.7.1.63). Catalysed by polyphosphate glucokinase: H1D33_03975.
Step 2: alpha-D-Glucose 6-phosphate <=> D-Glucose 1-phosphate. D-Glucose 1-phosphate <=> alpha-D-Glucose 6-phosphate (R00959, EC 5.4.2.2). Catalysed by phosphoglucomutase: pgm (H1D33_16660).
Step 3: D-Glucose 1-phosphate <=> UDP-glucose. UTP + D-Glucose 1-phosphate <=> Diphosphate + UDP-glucose (R00289, EC 2.7.7.9). Catalysed by UTP--glucose-1-phosphate uridylyltransferase: H1D33_10205.

## GDP-Man biosynthesis, Fru-6P => GDP-Man (module M01000, complete in this genome)
Step 1: D-Fructose 6-phosphate <=> D-Mannose 6-phosphate. D-Mannose 6-phosphate <=> D-Fructose 6-phosphate (R00772, EC 5.3.1.8). Catalysed by mannose-6-phosphate isomerase: manA (H1D33_11580).
Step 2: D-Mannose 6-phosphate <=> D-Mannose 1-phosphate (R01818, EC 5.4.2.8). Catalysed by phosphomannomutase: H1D33_10645.
Step 3: D-Mannose 1-phosphate <=> GDP-mannose. GTP + D-Mannose 1-phosphate <=> Diphosphate + GDP-mannose (R00885, EC 2.7.7.13). Catalysed by mannose-1-phosphate guanylyltransferase: H1D33_11355.

## UDP-Gal biosynthesis, Gal => UDP-Gal (module M00554, complete in this genome)
Step 1: alpha-D-Galactose => alpha-D-Galactose 1-phosphate. ATP + alpha-D-Galactose <=> ADP + alpha-D-Galactose 1-phosphate (R01092, EC 2.7.1.6). Catalysed by galactokinase: galK (H1D33_10390).
Step 2: alpha-D-Galactose 1-phosphate <=> UDP-alpha-D-galactose. UDP-glucose + alpha-D-Galactose 1-phosphate <=> D-Glucose 1-phosphate + UDP-alpha-D-galactose (R00955, EC 2.7.7.12). Catalysed by UDPglucose--hexose-1-phosphate uridylyltransferase: galT (H1D33_02300).

## UDP-MurNAc biosynthesis, anhMurNAc => UDP-MurNAc (module M00996, partly present)
Step 1: 1,6-Anhydro-N-acetyl-beta-muramate => N-Acetylmuramic acid 6-phosphate. ATP + 1,6-Anhydro-N-acetyl-beta-muramate + H2O <=> ADP + N-Acetylmuramic acid 6-phosphate (R12755, EC 2.7.1.170). Catalysed by anhydro-N-acetylmuramic acid kinase: H1D33_14840.
Step 2: N-Acetylmuramic acid 6-phosphate => N-Acetylmuramate. Reaction R11785. No gene is listed for this step.
Step 3: N-Acetylmuramate => N-Acetylmuramic acid alpha-1-phosphate. Reaction R11024. No gene is listed for this step.
Step 4: N-Acetylmuramic acid alpha-1-phosphate => UDP-N-acetylmuramate. N-Acetylmuramic acid alpha-1-phosphate + UTP <=> UDP-N-acetylmuramate + Diphosphate (R11025, EC 2.7.7.99). Catalysed by N-acetyl-alpha-D-muramate 1-phosphate uridylyltransferase: H1D33_28395.

## Further reactions
  UDP-glucose => UDP-glucuronate. UDP-glucose + H2O + 2 NAD+ <=> UDP-glucuronate + 2 NADH + 2 H+ (R00286, EC 1.1.1.22). Catalysed by UDPglucose 6-dehydrogenase: H1D33_11320.
  UDP-glucose <=> UDP-alpha-D-galactose (R00291, EC 5.1.3.2). Catalysed by UDP-glucose 4-epimerase: H1D33_04165, galE (H1D33_10395).
  Chitin => N-Acetyl-D-glucosamine. Chitin + H2O <=> N-Acetyl-D-glucosamine + Chitin (R01206, EC 3.2.1.14). Catalysed by chitinase: H1D33_11765, H1D33_16305, H1D33_25800, H1D33_28220.
  N-Acetyl-D-mannosamine 6-phosphate <=> N-Acetyl-D-glucosamine 6-phosphate. N-Acetyl-D-glucosamine 6-phosphate <=> N-Acetyl-D-mannosamine 6-phosphate (R02087, EC 5.1.3.9). Catalysed by N-acylglucosamine-6-phosphate 2-epimerase: H1D33_18450.
  N-Acetyl-D-glucosamine 6-phosphate => D-Glucosamine 6-phosphate. N-Acetyl-D-glucosamine 6-phosphate + H2O <=> D-Glucosamine 6-phosphate + Acetate (R02059, EC 3.5.1.25). Catalysed by N-acetylglucosamine-6-phosphate deacetylase: nagA (H1D33_04820).
  Chitin => Chitobiose. Chitin + H2O <=> Chitobiose + Chitin (R02334, EC 3.2.1.14). Catalysed by chitinase: H1D33_11765, H1D33_16305, H1D33_25800, H1D33_28220.
  Chitobiose => N-Acetyl-D-glucosamine. Chitobiose + H2O <=> 2 N-Acetyl-D-glucosamine (R00022, EC 3.2.1.52). Catalysed by beta-N-acetylhexosaminidase: H1D33_12990, H1D33_17205, H1D33_29175; hexosaminidase: H1D33_29765.
  N-Acetylmuramic acid 6-phosphate <=> N-Acetyl-D-glucosamine 6-phosphate. (R)-Lactate + N-Acetyl-D-glucosamine 6-phosphate <=> N-Acetylmuramic acid 6-phosphate + H2O (R08555, EC 4.2.1.126). Catalysed by N-acetylmuramic acid 6-phosphate etherase: murQ (H1D33_00755).
  alpha-D-Glucose 6-phosphate <=> beta-D-Fructose 6-phosphate (R02740, EC 5.3.1.9). Catalysed by glucose-6-phosphate isomerase: pgi (H1D33_23565), H1D33_27160.
  alpha-D-Glucose 6-phosphate <=> D-Fructose 6-phosphate (R13199, EC 5.3.1.9). Catalysed by glucose-6-phosphate isomerase: pgi, H1D33_27160.
  D-Glucose 1-phosphate <=> ADP-glucose. ATP + D-Glucose 1-phosphate <=> Diphosphate + ADP-glucose (R00948, EC 2.7.7.27). Catalysed by glucose-1-phosphate adenylyltransferase: glgC (H1D33_16655).
  D-Glucose 1-phosphate => dTDP-glucose. dTTP + D-Glucose 1-phosphate <=> Diphosphate + dTDP-glucose (R02328, EC 2.7.7.24). Catalysed by glucose-1-phosphate thymidylyltransferase: rfbA (H1D33_12610), rfbA (H1D33_25730).
  1,4-beta-D-Xylan => D-Xylose. D-Xylose + 1,4-beta-D-Xylan <=> 1,4-beta-D-Xylan + H2O (R01433, EC 3.2.1.37). Catalysed by xylan 1,4-beta-xylosidase: H1D33_24795.
  Arabinan => L-Arabinose. Arabinan + H2O <=> Arabinan + L-Arabinose (R01762, EC 3.2.1.55). Catalysed by alpha-L-arabinofuranosidase: H1D33_04000; arabinoxylan arabinofuranohydrolase: H1D33_16000; non-reducing end alpha-L-arabinofuranosidase: H1D33_24180, H1D33_24300.
  D-Fructose => D-Fructose 6-phosphate. ATP + D-Fructose <=> ADP + D-Fructose 6-phosphate (R00760, EC 2.7.1.4). Catalysed by fructokinase: H1D33_26830.

## Modules complete in this genome
  UDP-Glc biosynthesis, Glc => UDP-Glc (M00549)
  UDP-Gal biosynthesis, Gal => UDP-Gal (M00554)
  UDP-GlcNAc biosynthesis, prokaryotes, Fru-6P => UDP-GlcNAc (M00909)
  UDP-MurNAc biosynthesis, Fru-6P => UDP-MurNAc (M00995)
  GDP-Man biosynthesis, Fru-6P => GDP-Man (M01000)
